CAPG: predicted functional interactions
Reactome functional interaction network. Organism: Homo sapiens.

CAPG has a predicted functional interaction (classifier score) with CAPZA2 (0.90).